TCA cycle in Rhizobium arenae MIM27
Subsystem of EMBL GEMs Rhizobium arenae MIM27, a genome-scale metabolic model of Rhizobium arenae MIM27. It holds 3 reactions and 4 genes.
The model file names no subsystems; reactions are grouped by the subsystem or pathway that their identifiers have in BiGG, VMH, KEGG or MetaCyc, so a group may be only a fragment of its pathway.

reaction | equation | compartment | EC | gene rule | PMID
Pyruvate carboxylase | ATP + Bicarbonate + Pyruvate → ADP + H+ + Oxaloacetate + Phosphate | cytosol | 6.4.1.1 | WP_075291751.1 | -
Pyruvate dehydrogenase (dihydrolipoamide dehydrogenase) reversible | Nicotinamide adenine dinucleotide + Dihydrolipoamide → H+ + Nicotinamide adenine dinucleotide - reduced + Lipoamide | cytosol | 1.8.1.4 | WP_075288812.1 or WP_075291633.1 | -
Oxoglutarate dehydrogenase (lipoamide) | 2-Oxoglutarate + H+ + Lipoamide ⇌ CO2 + S Succinyldihydrolipoamide | cytosol | 1.2.4.2 | WP_075291638.1 | -

Genes: WP_075291638.1, WP_075291751.1, WP_075288812.1, WP_075291633.1